Gut microbiome atlas model msp_1828: Thiamine metabolism
Organism: unclassified Prevotellaceae (metagenomic species pangenome msp_1828)
12 reactions.
The model file names no subsystems; reactions are grouped by the subsystem or pathway that their identifiers have in BiGG, VMH, KEGG or MetaCyc, so a group may be only a fragment of its pathway.

reaction | equation | compartment | EC | gene rule | PMID
1-Deoxy-D-xylulose-5-phosphate pyruvate-lyase (carboxylating) | Pyruvate + H+ + Glyceraldehyde3-phosphate -> CO2 + 1-deoxy-D-xylulose5-phosphate | cytosol | 2.2.1.7 | - | -
L-cysteine:[ThiI] sulfurtransferase | L-Cysteine + C15811 <-> L-Alanine + C15812 | cytosol | 2.8.1.7 | - | -
Thiamin diphosphate phosphohydrolase | H2O + TPP -> Phosphate + H+ + Thiamine phosphate | cytosol | 3.6.1.15 | - | -
ATP:thiamin-phosphate phosphotransferase | ATP + Thiamine phosphate <-> ADP + TPP | cytosol | 2.7.4.16 | - | -
ATP:thiamin pyrophosphotransferase | ATP + TPP <-> ADP + Thiamin triphosphate | cytosol | 2.7.4.15, 2.7.6.2 | - | -
thiamin phosphatase, extracellular | H2O + Thiamine phosphate -> Phosphate + H+ + Thiamin | cytosol | 3.1.3.-, 3.1.3.2 | - | -
ATP:thiamin pyrophosphotransferase | ATP + Thiamin -> AMP + TPP | cytosol | 2.7.6.2 | - | -
Thiamin hydrolase | H2O + Thiamin -> H+ + Toxopyrimidine + 4-Methyl-5--2-hydroxyethyl-thiazole | cytosol | 3.5.99.2 | - | -
ATP:4-amino-5-hydroxymethyl-2-methylpyrimidine 5-phosphotransferase | ATP + Toxopyrimidine -> ADP + 4-Amino-5-phosphomethyl-2-methylpyrimidine | cytosol | 2.7.1.49 | - | -
ATP:4-amino-2-methyl-5-phosphomethylpyrimidine phosphotransferase | ATP + 4-Amino-5-phosphomethyl-2-methylpyrimidine <-> ADP + 4-Amino-2-methyl-5-diphosphomethylpyrimidine | cytosol | 2.7.4.7 | - | -
2-Methyl-4-amino-5-hydroxymethylpyrimidine-diphosphate:4-methyl-5- | H+ + 4-Methyl-5--2-phosphoethyl-thiazole + 4-Amino-2-methyl-5-diphosphomethylpyrimidine <-> PPi + Thiamine phosphate | cytosol | 2.5.1.3 | - | -
ATP:4-methyl-5-(2-hydroxyethyl)-thiazole 2-phosphotransferase | ATP + 4-Methyl-5--2-hydroxyethyl-thiazole -> ADP + 4-Methyl-5--2-phosphoethyl-thiazole | cytosol | 2.7.1.50 | - | -